Pathway: D-Amino acid metabolism - Pradoshia sp. D12
KEGG pathway prd00470
Organism: Pradoshia sp. D12 (Prokaryotes > Bacteria > Bacilli > Pradoshia)
The steps and any description are KEGG's general ones. This genome's genes are matched to them by orthology.
Class: Metabolism > Metabolism of other amino acids

## Reactions
* D-Ornithine <=> 5-Amino-2-oxopentanoic acid. D-Ornithine + 2-Oxo acid <=> 5-Amino-2-oxopentanoic acid + D-Amino acid (R02459, EC 2.6.1.21). Catalysed by D-alanine transaminase: dat (F7984_15540).
* D-Arginine <=> 5-Guanidino-2-oxopentanoate. D-Arginine + 2-Oxo acid <=> 5-Guanidino-2-oxopentanoate + D-Amino acid (R02924, EC 2.6.1.21). Catalysed by D-alanine transaminase: dat.
* L-Alanine <=> D-Alanine (R00401, EC 5.1.1.1). Catalysed by alanine racemase: alr (F7984_01260).
* D-Alanine <=> Pyruvate. D-Alanine + 2-Oxoglutarate <=> Pyruvate + D-Glutamate (R01148, EC 2.6.1.21). Catalysed by D-alanine transaminase: dat.
* D-Alanine => D-Alanyl-D-alanine. ATP + 2 D-Alanine <=> ADP + Orthophosphate + D-Alanyl-D-alanine (R01150, EC 6.3.2.4). Catalysed by D-alanine-D-alanine ligase: F7984_01220.
* D-Alanine <=> Pyruvate. D-Amino acid + Pyruvate <=> 2-Oxo acid + D-Alanine (R01344, EC 2.6.1.21). Catalysed by D-alanine transaminase: dat.
* D-Glutamine => D-Glutamate. D-Glutamine + H2O <=> D-Glutamate + Ammonia (R01579, EC 3.5.1.2). Catalysed by phosphoribosylformylglycinamidine synthase subunit PurQ / glutaminase: purQ (F7984_01865).
* D-Glutamate => UDP-N-acetylmuramoyl-L-alanyl-D-glutamate. ATP + UDP-N-acetylmuramoyl-L-alanine + D-Glutamate <=> ADP + Orthophosphate + UDP-N-acetylmuramoyl-L-alanyl-D-glutamate (R02783, EC 6.3.2.9). Catalysed by UDP-N-acetylmuramoylalanine--D-glutamate ligase: F7984_06360.
* N-Acetyl-D-glutamate <=> N-Acetyl-L-glutamate (R13097, EC 5.1.1.25). Catalysed by L-Ala-D/L-Glu epimerase / N-acetyl-D-glutamate racemase: F7984_05640.
* L-Glutamate <=> D-Glutamate (R00260, EC 5.1.1.3). Catalysed by glutamate racemase: racE (F7984_14855).
* D-Phenylalanine <=> Phenylpyruvate. D-Phenylalanine + 2-Oxoglutarate <=> Phenylpyruvate + D-Glutamate (R01582, EC 2.6.1.21). Catalysed by D-alanine transaminase: dat.
* LL-2,6-Diaminoheptanedioate <=> meso-2,6-Diaminoheptanedioate (R02735, EC 5.1.1.7). Catalysed by diaminopimelate epimerase: F7984_10780.
* meso-2,6-Diaminoheptanedioate => L-Lysine. meso-2,6-Diaminoheptanedioate <=> L-Lysine + CO2 (R00451, EC 4.1.1.20). Catalysed by diaminopimelate decarboxylase: lysA (F7984_11805).
* D-Lysine => 6-Amino-2-oxohexanoate. D-Lysine + 2-Oxo acid <=> 6-Amino-2-oxohexanoate + D-Amino acid (R02851, EC 2.6.1.21). Catalysed by D-alanine transaminase: dat.

## Compounds on the reference map, across all species
Pyruvate; L-Glutamate; 2-Oxoglutarate; Oxaloacetate; Glycine; L-Alanine; L-Lysine; L-Aspartate; L-Arginine; L-Glutamine; L-Serine; L-Methionine; L-Ornithine; L-Phenylalanine; Acetaldehyde; L-Cysteine; D-Alanine; Putrescine; L-Histidine; L-Proline; Phenylpyruvate; L-Threonine; D-Glutamate; D-Aspartate; 5-Aminopentanoate; 2,5-Dioxopentanoate; D-Ornithine; N-Acetyl-L-glutamate; LL-2,6-Diaminoheptanedioate; meso-2,6-Diaminoheptanedioate; UDP-N-acetylmuramoyl-L-alanyl-D-glutamate; D-Lysine; D-Serine; D-Proline; D-Arginine; D-Cysteine; D-Glutamine; D-Threonine; D-Methionine; D-Alanyl-D-alanine; 5-Amino-2-oxopentanoic acid; Hydroxyproline; 4-Methylthio-2-oxobutanoic acid; Bacitracin; Cadaverine; D-Lombricine; 5-Oxo-D-proline; D-Phenylalanine; N-Phospho-D-lombricine; 6-Amino-2-oxohexanoate; 2-Amino-4-oxopentanoic acid; cis-4-Hydroxy-D-proline; 1-Pyrroline-2-carboxylate; 5-Guanidino-2-oxopentanoate; 5-D-Glutamyl-D-glutamyl-peptide; (2R,4S)-2,4-Diaminopentanoate; O-D-Alanyl-poly(ribitol phosphate); 1-Pyrroline-4-hydroxy-2-carboxylate; D-Alanyl-alanyl-poly(glycerolphosphate); (2R,5S)-2,5-Diaminohexanoate; N-Acetyl-D-phenylalanine; 2-Amino-5-oxohexanoate; Linatine; 2-Oxo-4-hydroxy-5-aminovalerate; Pyrrole-2-carboxylate; D-Histidine; Staphylopine; (2S)-2-Amino-4-{[(1R)-1-carboxy-2-(1H-imidazol-4-yl)ethyl]amino}butanoate; N-Acetyl-D-glutamate

## Related pathways
* Glycolysis / Gluconeogenesis; Citrate cycle (TCA cycle); Alanine, aspartate and glutamate metabolism; Glycine, serine and threonine metabolism; Cysteine and methionine metabolism; Lysine biosynthesis; Lysine degradation; Arginine and proline metabolism; Histidine metabolism; Phenylalanine metabolism; Peptidoglycan biosynthesis; Pyruvate metabolism
